Organism: Acinetobacter boissieri. Proteins placed by automatic annotation (unreviewed entries).

Sub-pathway: L-threonine from L-aspartate
Step 1 of 5: aspartate kinase (EC 2.7.2.4). Genes: SAMN05421733_10287 (A0A1G6GRS0)
  L-aspartate + ATP = 4-phospho-L-aspartate + ADP [RHEA:23776]
Step 2 of 5: aspartate-semialdehyde dehydrogenase (EC 1.2.1.11). Genes: asd (SAMN05421733_10776, A0A1G6HW31)
  L-aspartate 4-semialdehyde + phosphate + NADP(+) = 4-phospho-L-aspartate + NADPH + H(+) [RHEA:24284]
Step 3 of 5: homoserine dehydrogenase (EC 1.1.1.3). Genes: SAMN05421733_106171 (A0A1G6HNY3)
  L-homoserine + NAD(+) = L-aspartate 4-semialdehyde + NADH + H(+) [RHEA:15757]
Step 4 of 5: homoserine kinase (EC 2.7.1.39). Genes: thrB (SAMN05421733_101220, A0A1G6GJC4)
  L-homoserine + ATP = O-phospho-L-homoserine + ADP + H(+) [RHEA:13985]
Step 5 of 5: threonine synthase (EC 4.2.3.1). Genes: SAMN05421733_106170 (A0A1G6HPY6)
  O-phospho-L-homoserine + H2O = L-threonine + phosphate [RHEA:10840]

Pathway: L-threonine biosynthesis (amino-acid biosynthesis) in Acinetobacter boissieri.
